N-acetylmuramate degradation in Acetobacter nitrogenifigens DSM 23921 = NBRC 105050

Class: Amino-sugar metabolism. Proteins placed by automatic annotation (unreviewed entries).

Member: N-acetylmuramic acid 6-phosphate etherase (EC 4.2.1.126). Genes: murQ (ANI02nite_01160, A0A511X5J9)
  N-acetyl-D-muramate 6-phosphate + H2O = N-acetyl-D-glucosamine 6-phosphate + (R)-lactate [RHEA:26410]
